# Nucleotide excision repair - Candidatus Nitrososphaera gargensis
KEGG pathway nga03420
Organism: Candidatus Nitrososphaera gargensis (Prokaryotes > Archaea > Nitrososphaerota > Nitrososphaera)
The steps and any description are KEGG's general ones. This genome's genes are matched to them by orthology.
Class: Genetic Information Processing > Replication and repair

Nucleotide excision repair (NER) is a mechanism to recognize and repair bulky DNA damage caused by compounds, environmental carcinogens, and exposure to UV-light. In humans hereditary defects in the NER pathway are linked to at least three diseases: xeroderma pigmentosum (XP), Cockayne syndrome (CS), and trichothiodystrophy (TTD). The repair of damaged DNA involves at least 30 polypeptides within two different sub-pathways of NER known as transcription-coupled repair (TCR-NER) and global genome repair (GGR-NER). TCR refers to the expedited repair of lesions located in the actively transcribed strand of genes by RNA polymerase II (RNAP II). In GGR-NER the first step of damage recognition involves XPC-hHR23B complex together with XPE complex (in prokaryotes, uvrAB complex). The following steps of GGR-NER and TCR-NER are similar.

Genes:
* uvrA (Ngar_c12620): excinuclease ABC, [K03701]
* uvrB (Ngar_c12630): excinuclease ABC, [K03702]
* uvrC (Ngar_c12610): excinuclease ABC, [K03703]
